One subsystem of EMBL GEMs Thalassospira xiamenensis M 5 DSM 17429, a genome-scale metabolic model of Thalassospira xiamenensis M 5 DSM 17429: 16 reactions and 2 genes.
The model file names no subsystems; reactions are grouped by the subsystem or pathway that their identifiers have in BiGG, VMH, KEGG or MetaCyc, so a group may be only a fragment of its pathway.

1. 3 Hydroxyacyl ACPCoA Transacylase
   (R)-3-Hydroxydecanoyl-[acyl-carrier protein] + CoA <-> Acyl carrier protein + (R)-Hydroxydecanoyl-CoA  (cytosol)

2. PHAPC100
   (R)-Hydroxydecanoyl-CoA + Medium-chain length Polyhydroxyalkanoate growing. -> CoA + C10:0-Medium-chain length Polyhydroxyalkanoate.  (cytosol)
   Genes: WP_040059748.1

3. DPHAPC100
   CoA + C10:0-Medium-chain length Polyhydroxyalkanoate. -> (R)-Hydroxydecanoyl-CoA + Medium-chain length Polyhydroxyalkanoate growing.  (cytosol)

4. 3R  3 Hydroxyacyl CoANADP oxidoreductase, EC 1.1.1.36
   3-Oxodecanoyl-CoA + H+ + NADPH <-> NADP+ + (R)-Hydroxydecanoyl-CoA  (cytosol)
   Genes: WP_007090125.1

5. PHAPC120
   (R)-3-Hydroxydodecanoyl-CoA + Medium-chain length Polyhydroxyalkanoate growing. -> CoA + C12:0-Medium-chain length Polyhydroxyalkanoate.  (cytosol)
   Genes: WP_040059748.1

6. DPHAPC120
   CoA + C12:0-Medium-chain length Polyhydroxyalkanoate. -> (R)-3-Hydroxydodecanoyl-CoA + Medium-chain length Polyhydroxyalkanoate growing.  (cytosol)

7. PHAPC121
   (R)-Hydroxydodecanoyl-5-en-CoA + Medium-chain length Polyhydroxyalkanoate growing. -> CoA + C12:1-Medium-chain length Polyhydroxyalkanoate.  (cytosol)
   Genes: WP_040059748.1

8. DPHAPC121
   CoA + C12:1-Medium-chain length Polyhydroxyalkanoate. -> (R)-Hydroxydodecanoyl-5-en-CoA + Medium-chain length Polyhydroxyalkanoate growing.  (cytosol)

9. PHAPC140
   (R)-3-hydroxytetradecanoyl-coa + Medium-chain length Polyhydroxyalkanoate growing. -> CoA + C14:0-Medium-chain length Polyhydroxyalkanoate.  (cytosol)
   Genes: WP_040059748.1

10. DPHAPC140
   CoA + C14:0-Medium-chain length Polyhydroxyalkanoate. -> (R)-3-hydroxytetradecanoyl-coa + Medium-chain length Polyhydroxyalkanoate growing.  (cytosol)

11. PHAPC141
   (R)-3-hydroxy-cis-myristol-7-eoyl-CoA + Medium-chain length Polyhydroxyalkanoate growing. -> CoA + C14:1-Medium-chain length Polyhydroxyalkanoate.  (cytosol)
   Genes: WP_040059748.1

12. DPHAPC141
   CoA + C14:1-Medium-chain length Polyhydroxyalkanoate. -> (R)-3-hydroxy-cis-myristol-7-eoyl-CoA + Medium-chain length Polyhydroxyalkanoate growing.  (cytosol)

13. PHAPC60
   (R)-Hydroxyhexanoyl-CoA + Medium-chain length Polyhydroxyalkanoate growing. -> CoA + C6:0-Medium-chain length Polyhydroxyalkanoate  (cytosol)
   Genes: WP_040059748.1

14. DPHAPC60
   CoA + C6:0-Medium-chain length Polyhydroxyalkanoate -> (R)-Hydroxyhexanoyl-CoA + Medium-chain length Polyhydroxyalkanoate growing.  (cytosol)

15. PHAPC80
   (R)-Hydroxyoctanoyl-CoA + Medium-chain length Polyhydroxyalkanoate growing. -> CoA + C8:0-Medium-chain length Polyhydroxyalkanoate.  (cytosol)
   Genes: WP_040059748.1

16. DPHAPC80
   CoA + C8:0-Medium-chain length Polyhydroxyalkanoate. -> (R)-Hydroxyoctanoyl-CoA + Medium-chain length Polyhydroxyalkanoate growing.  (cytosol)

Subsystem: PHAs Metabolism